Organism: Populus trichocarpa
Source: PlantGSEA

Genes (2):
Potri.002G192500, Potri.014G117900

Gene set: KEGG_PRE-MRNA-SPLICING_FACTOR_ATP-DEPENDENT_RNA_HELICASE_DHX15/PRP43
pre-mRNA-splicing factor ATP-dependent RNA helicase DHX15/PRP43
